L-glutamate biosynthesis III

Organism: Zea mays B73
Source: MaizeGDB_E2P2_B73 E2P2 pathway table (computationally predicted pathway/genome database)

Reactions in order:
1. ammonium + 2-oxoglutarate + NADPH + H+ <=> L-glutamate + H2O + NADP+ (EC 1.4.1.4; GLUTDEHYD-RXN)
   enzyme: glutamate dehydrogenase (NADP(+)), encoded by Zm00001eb162300

Genes (1): Zm00001eb162300

Identifier: GLUTSYNIII-PWY
Pathway class: L-glutamate Biosynthesis
Linked pathways: 2-oxoglutarate -> TCA cycle; L-glutamate -> L-glutamine biosynthesis I -> L-Ornithine Biosynthesis -> L-arginine Biosynthesis -> L-proline biosynthesis I
Evidence in the reference record: experimental

Summary (from the reference record of this pathway):
This Pathway in Bacteria:

Escherichia coli K-12 can synthesize glutamate from ammonia in two pathways. In addition, if complex sources of nitrogen are available, other pathways (see below) become active and take over glutamate synthesis.

The pathway shown here synthesizes L-glutamate directly from ammonia, 2-oxoglutarate, and NADPH. The other is a cyclic pathway, which consists of two steps and requires ATP, and is described at ammonia assimilation cycle III).

Unlike the cyclic pathway, the pathway shown here does not require ATP to drive the reaction. The Km for ammonia of this reaction is much higher than that of the ATP-driven cyclic pathway.

Expression of the two ammonia-to-glutamate pathways is regulated so that they operate under different environmental circumstances. The ATP-independent pathway functions when ammonia is abundant; the ATP-driven pathway functions when concentrations of ammonia are low. The ATP-independent pathway offers significant energy savings over the ATP-driven pathway, as the latter uses over 10 percent of the cell's total expenditure of ATP when it is active [PMID 11807064].

If complex sources of nitrogen are available, glutamate can be synthesized from arginine ( L-arginine degradation II (AST pathway)) or proline ( L-proline degradation) or from α-ketoglutarate by transamination of the amino group from arginine or aspartate.

The complexity of glutamate biosynthesis reflects the quantitatively central role that the amino acid plays in the metabolism of Escherichia coli. It is a major constituent of E. coli's proteins and because it is a major nitrogen donor for other biosyntheses, about 80% of the cell's nitrogen flows through glutamate when Escherichia coli is growing on a medium containing ammonia as the total source of nitrogen.

This Pathway in Yeast:

Like Escherichia coli K-12 yeast cells contain 2 pathways for the synthesis of glutamate. One of the pathways, shown here, is mediated by two isoforms of glutamate dehydrogenase, encoded by GDH1 and GDH3 [PMID 2989290, 9287019] (this pathway), while the second pathway is driven by the combined activities of glutamine synthetase and glutamate synthase, encoded by GLN1 and GLT1, respectively [PMID 2570348, 8923741] (see ammonia assimilation cycle III).

Studies of GDH1 and GDH3 regulation indicate that the cell uses these isoforms under different growth conditions [PMID 11562373]. Expression of GDH3 is induced by ethanol and repressed by glucose, whereas GDH1 expression is high in either carbon source. Gdh1p uses α-ketoglutarate at a higher rate than Gdh3p. Thus, under fermentative growth conditions, Gdh1p drives glutamate biosynthesis, whereas in nonfermentable or limiting carbon sources, Gdh3p is the key isoform involved in balancing distribution of α-ketoglutarate to glutamate biosynthesis and energy metabolism.
